Phosphatidylethanolamine biosynthesis in Bacteroides graminisolvens DSM 19988 = JCM 15093

Class: Phospholipid metabolism. Proteins placed by automatic annotation (unreviewed entries).

Sub-pathway: phosphatidylethanolamine from CDP-diacylglycerol
Step 2 of 2: phosphatidylserine decarboxylase (EC 4.1.1.65). Genes: psd (JCM15093_912, A0A069D012)
  a 1,2-diacyl-sn-glycero-3-phospho-L-serine + H(+) = a 1,2-diacyl-sn-glycero-3-phosphoethanolamine + CO2 [RHEA:20828]
